A KEGG organism pathway
Organism: Drosophila navojoa (Eukaryotes > Animals > Insects > Diptera)
Projected from a reference pathway through KEGG orthologs, so not all of it need apply to this organism.

[Reactions]
* Phenylpyruvate <=> L-Phenylalanine. L-Phenylalanine + 2-Oxoglutarate <=> Phenylpyruvate + L-Glutamate (R00694, EC 2.6.1.1, 2.6.1.5). Catalysed by tyrosine aminotransferase: Tat (115564537); aspartate aminotransferase, cytoplasmic: 108650525, 108650239, Got1 (108652949); aspartate aminotransferase, mitochondrial: Got2 (108649843).
* Phenylpyruvate => 2-Hydroxyphenylacetate. Phenylpyruvate + Oxygen <=> 2-Hydroxyphenylacetate + CO2 (R01372, EC 1.13.11.27). Catalysed by 4-hydroxyphenylpyruvate dioxygenase: Hpd (108650848).
* L-Phenylalanine => Phenethylamine. L-Phenylalanine <=> Phenethylamine + CO2 (R00699, EC 4.1.1.28). Catalysed by aromatic-L-amino-acid/L-tryptophan decarboxylase: Ddc (108658877).
* Phenethylamine <=> Phenylacetaldehyde. Phenethylamine + Oxygen + H2O <=> Phenylacetaldehyde + Ammonia + Hydrogen peroxide (R02613, EC 1.4.3.4). Catalysed by monoamine oxidase: shps (108658645).
* L-Phenylalanine => L-Tyrosine. Tetrahydrobiopterin + L-Phenylalanine + Oxygen <=> Dihydrobiopterin + L-Tyrosine + H2O (R01795, EC 1.14.16.1). Catalysed by phenylalanine-4-hydroxylase: Hn (108658026).

Name of this pathway: Phenylalanine metabolism - Drosophila navojoa
KEGG pathway dnv00360
Class: Metabolism > Amino acid metabolism
